Lipopolysaccharide biosynthesis in Leptospira andrefontaineae

Class: Bacterial outer membrane biogenesis. Proteins placed by automatic annotation (unreviewed entries).

Member: 3-deoxy-8-phosphooctulonate synthase (EC 2.5.1.55). Genes: kdsA (EHO65_13705, A0A4R9H341)
  D-arabinose 5-phosphate + phosphoenolpyruvate + H2O = 3-deoxy-alpha-D-manno-2-octulosonate-8-phosphate + phosphate [RHEA:14053]
